Thiamine diphosphate biosynthesis in Chryseobacterium mucoviscidosis

Class: Cofactor biosynthesis. Proteins placed by automatic annotation (unreviewed entries).

Sub-pathway: thiamine phosphate from 4-amino-2-methyl-5-diphosphomethylpyrimidine and 4-methyl-5-(2-phosphoethyl)-thiazole
Step 1 of 1: thiamine phosphate synthase (EC 2.5.1.3). Genes: thiE (B0E34_07355, A0A202C4K4)
  2-(2-carboxy-4-methylthiazol-5-yl)ethyl phosphate + 4-amino-2-methyl-5-(diphosphooxymethyl)pyrimidine + 2 H(+) = thiamine phosphate + CO2 + diphosphate [RHEA:47848]
  4-methyl-5-(2-phosphooxyethyl)-thiazole + 4-amino-2-methyl-5-(diphosphooxymethyl)pyrimidine + H(+) = thiamine phosphate + diphosphate [RHEA:22328]
  2-[(2R,5Z)-2-carboxy-4-methylthiazol-5(2H)-ylidene]ethyl phosphate + 4-amino-2-methyl-5-(diphosphooxymethyl)pyrimidine + 2 H(+) = thiamine phosphate + CO2 + diphosphate [RHEA:47844]

Sub-pathway: thiamine diphosphate from thiamine phosphate
Step 1 of 1: thiamine-phosphate kinase (EC 2.7.4.16). Genes: thiL (B0E34_18670, A0A202BTJ6)
  thiamine phosphate + ATP = thiamine diphosphate + ADP [RHEA:15913]

Not placed at a step:
Member: phosphomethylpyrimidine synthase (EC 4.1.99.17). Genes: thiC (B0E34_07340, A0A202C3Y6)
  5-amino-1-(5-phospho-beta-D-ribosyl)imidazole + S-adenosyl-L-methionine = 4-amino-2-methyl-5-(phosphooxymethyl)pyrimidine + CO + 5'-deoxyadenosine + formate + L-methionine + 3 H(+) [RHEA:24840]
Member: thiazole synthase (EC 2.8.1.10). Genes: thiG (B0E34_07360, A0A202C3V8)
  [ThiS sulfur-carrier protein]-C-terminal-Gly-aminoethanethioate + 2-iminoacetate + 1-deoxy-D-xylulose 5-phosphate = [ThiS sulfur-carrier protein]-C-terminal Gly-Gly + 2-[(2R,5Z)-2-carboxy-4-methylthiazol-5(2H)-ylidene]ethyl phosphate + 2 H2O + H(+) [RHEA:26297]
